Organism: Algibacter lectus. Proteins placed by automatic annotation (unreviewed entries).

Sub-pathway: iminoaspartate from L-aspartate (oxidase route)
Step 1 of 1: L-aspartate oxidase (EC 1.4.3.16). Genes: DFQ06_1995 (A0A4R8ME65)
  L-aspartate + O2 = iminosuccinate + H2O2 [RHEA:25876]

Sub-pathway: nicotinate D-ribonucleotide from nicotinate
Step 1 of 1: nicotinate phosphoribosyltransferase (EC 6.3.4.21). Genes: DFQ06_1303 (A0A4R8MFZ8)
  5-phospho-alpha-D-ribose 1-diphosphate + nicotinate + ATP + H2O = nicotinate beta-D-ribonucleotide + ADP + phosphate + diphosphate [RHEA:36163]

Sub-pathway: quinolinate from L-kynurenine
Step 1 of 3: kynurenine 3-monooxygenase (EC 1.14.13.9). Genes: kmo (DFQ06_3865, A0A4R8M3Q7)
  L-kynurenine + NADPH + O2 + H(+) = 3-hydroxy-L-kynurenine + NADP(+) + H2O [RHEA:20545]
Step 2 of 3: kynureninase (EC 3.7.1.3). Genes: kynU (DFQ06_3864, A0A4R8M4Y5)
  3-hydroxy-L-kynurenine + H2O = 3-hydroxyanthranilate + L-alanine + H(+) [RHEA:25143]
  L-kynurenine + H2O = anthranilate + L-alanine + H(+) [RHEA:16813]
Step 3 of 3: 3-hydroxyanthranilate 3,4-dioxygenase (EC 1.13.11.6). Genes: nbaC (DFQ06_3866, A0A090WWM2)
  3-hydroxyanthranilate + O2 = (2Z,4Z)-2-amino-3-carboxymuconate 6-semialdehyde [RHEA:17953]

Sub-pathway: quinolinate from iminoaspartate
Step 1 of 1: quinolinate synthase (EC 2.5.1.72). Genes: nadA (DFQ06_1996, A0A4R8ME86)
  iminosuccinate + dihydroxyacetone phosphate = quinolinate + phosphate + 2 H2O + H(+) [RHEA:25888]

Sub-pathway: nicotinate D-ribonucleotide from quinolinate
Step 1 of 1: nicotinate-nucleotide diphosphorylase (carboxylating) (EC 2.4.2.19). Genes: DFQ06_1410 (A0A090W0V2)
  nicotinate beta-D-ribonucleotide + CO2 + diphosphate = quinolinate + 5-phospho-alpha-D-ribose 1-diphosphate + 2 H(+) [RHEA:12733]

Sub-pathway: deamido-NAD(+) from nicotinate D-ribonucleotide
Step 1 of 1: nicotinate-nucleotide adenylyltransferase (EC 2.7.7.18). Genes: nadD (DFQ06_2033, A0A090VZS2)
  nicotinate beta-D-ribonucleotide + ATP + H(+) = deamido-NAD(+) + diphosphate [RHEA:22860]

Sub-pathway: NAD(+) from deamido-NAD(+) (ammonia route)
Step 1 of 1: NAD(+) synthase (EC 6.3.1.5). Genes: DFQ06_3537 (A0A090VGC5)
  deamido-NAD(+) + NH4(+) + ATP = AMP + diphosphate + NAD(+) + H(+) [RHEA:21188]

Pathway: NAD(+) biosynthesis (cofactor biosynthesis) in Algibacter lectus.
